maker-scaffold03711-augustus-gene-0.13 targets (part 2 of 4)
Castanea mollissima, PlantRegMap

Genes with the motif in their promoter, continued:
g18633, g18634, g18655, g18660, g1867, g18696, g18709, g18711, g18731, g18736, g18750, g18764, g18783, g18800, g18802, g18808, g18844, g18868, g18872, g18904, g18916, g18924, g18928, g18931, g18936,
g18941, g18962, g18967, g18974, g18987, g19004, g19012, g19014, g19015, g19027, g19030, g19048, g19068, g19078, g19095, g19098, g19130, g19164, g19197, g19198, g19199, g19207, g19218, g19220, g1928,
g19283, g19285, g19289, g19367, g19371, g19383, g19389, g19406, g19416, g1942, g19443, g19458, g1948, g19491, g19503, g19513, g19546, g19568, g19595, g19609, g19637, g19641, g19649, g19652, g19662,
g19713, g19733, g19795, g1980, g19816, g19822, g19836, g19890, g19891, g1991, g19929, g1995, g19956, g19966, g19991, g20002, g20005, g20009, g2001, g20025, g20031, g20037, g20057, g20062, g20070,
g20088, g2011, g20119, g20141, g20145, g20150, g20184, g20209, g20219, g20242, g20245, g20247, g20268, g20297, g20305, g20326, g2036, g20363, g20374, g20380, g20413, g2050, g2051, g20513, g20523,
g20536, g20552, g20563, g20564, g20566, g20594, g20618, g20620, g20623, g20634, g20639, g20658, g20702, g20747, g20757, g2076, g20774, g20780, g20781, g2085, g20862, g20870, g2088, g20884, g20911,
g20924, g20962, g20965, g20973, g20988, g2101, g21062, g21078, g21090, g21139, g21148, g21151, g21163, g21183, g21197, g21253, g21255, g21259, g21284, g21326, g21333, g21341, g2137, g21385, g21396,
g21399, g2140, g21413, g21417, g2142, g21421, g21468, g21488, g2150, g21508, g21509, g21556, g2159, g21606, g21630, g21661, g21692, g21695, g21710, g21711, g21713, g21741, g21763, g21765, g21778,
g21791, g21832, g21846, g21860, g21879, g21890, g21900, g21937, g21948, g21985, g21989, g22016, g22058, g22071, g22100, g22106, g22129, g22141, g22149, g22182, g22198, g22241, g22260, g22297, g22303,
g22313, g22322, g22332, g22333, g22348, g22362, g22371, g22396, g22417, g22432, g22451, g22453, g22487, g22510, g22511, g22512, g22517, g22522, g22523, g22541, g22548, g2255, g22581, g22603, g22639,
g22686, g2270, g22713, g22714, g22739, g22779, g22780, g22793, g22828, g22869, g22893, g22925, g22941, g22959, g22960, g23, g23002, g23011, g23017, g23095, g23109, g23133, g23146, g23147, g23201,
g23203, g23205, g23257, g23270, g23289, g23310, g23346, g23359, g23364, g23369, g2338, g23417, g23445, g23458, g23484, g23486, g23512, g23534, g23544, g23585, g23590, g23617, g23656, g23660, g23707,
g23708, g23712, g23744, g23768, g2378, g23800, g23802, g23821, g23838, g23853, g23879, g23880, g23881, g23895, g23908, g23985, g23989, g2402, g24023, g24040, g24045, g24057, g2406, g24065, g24079,
g24131, g24144, g24203, g24228, g24246, g24295, g24303, g24306, g24363, g24372, g24373, g2438, g24406, g24447, g24448, g24467, g24481, g24498, g24552, g24569, g24596, g24598, g2463, g24640, g24651,
g24656, g24659, g24660, g24663, g24671, g2469, g24701, g24711, g24714, g24715, g24738, g24742, g24750, g24754, g24760, g24765, g24771, g24775, g2481, g24810, g24815, g24824, g24871, g24874, g24876,
g24894, g24897, g24904, g24929, g24934, g24935, g24939, g2494, g24946, g24976, g24984, g25014, g2503, g25040, g25041, g25048, g25055, g25082, g25085, g25094, g25095, g25131, g25133, g25143, g25167,
g25208, g25209, g25217, g25239, g25250, g25269, g25289, g25300, g25307, g25326, g25360, g25371, g25383, g25430, g25431, g25443, g25478, g25483, g25542, g25567, g25580, g25590, g25591, g25593, g2560,
g2561, g2562, g25628, g2563, g25645, g25647, g25653, g25660, g25662, g2570, g2572, g25728, g25737, g25745, g25749, g2575, g25750, g25752, g25760, g25763, g25773, g2578, g25812, g25822, g25831,
g25837, g25856, g25861, g2587, g25871, g25898, g25900, g25913, g25935, g25999, g26049, g2609, g261, g26105, g26115, g26139, g26140, g26152, g26154, g26162, g26173, g2621, g26210, g26229, g26230,
g26254, g26290, g26304, g26382, g2641, g26433, g26470, g26496, g26499, g26540, g26547, g26559, g26562, g26563, g26593, g26599, g26641, g26663, g26690, g26713, g26720, g26724, g26743, g26762, g26784,
g26805, g26808, g26842, g26850, g26852, g26868, g26877, g26902, g26903, g26944, g26950, g26964, g26973, g26976, g26980, g27040, g27057, g27060, g27104, g27110, g27116, g27133, g27207, g27211, g27232,
g27272, g27273, g27291, g27333, g2734, g27342, g27344, g2738, g27382, g27422, g2743, g27459, g27497, g27503, g27505, g27506, g27514, g27549, g27555, g27557, g27576, g27594, g27605, g27606, g27607,
g27618, g27625, g27694, g27695, g27697, g2770, g2772, g2773, g2775, g27775, g27776, g2778, g27800, g27804, g27809, g27816, g27834, g27843, g27860, g27877, g27889, g27922, g27933, g2796, g27967,
g27968, g27983, g27984, g28016, g28020, g28026, g28040, g28046, g28071, g28089, g28104, g28170, g2818, g28180, g28189, g28192, g28196, g28199, g28209, g28229, g28272, g28291, g28317, g2832, g28333,
g28340, g28352, g28357, g28445, g28481, g28515, g28562, g28609, g28634, g28637, g28656, g28657, g28658, g28693, g28698, g28699, g28718, g28721, g28732, g28738, g28763, g28779, g28791, g28811, g28839,
g28882, g28895, g2891, g28937, g28977, g28982, g28983, g29038, g29079, g29114, g29161, g29190, g29192, g2922, g29221, g29230, g29237, g29255, g29262, g29279, g2929, g29309, g29310, g29340, g29346,
g29355, g29399, g29403, g29417, g29462, g29470, g29471, g29486, g29510, g29521, g29551, g29579, g29601, g29603, g29675, g29690, g29700, g2974, g29760, g29803, g29804, g29810, g29820, g29838, g29881,
g29882, g29915, g29947, g29949, g29956, g29985, g29986, g29990, g29998, g30006, g30020, g30057, g30060, g30068, g30078, g30083, g30126, g3013, g30140, g30146, g30168, g30198, g30218, g30223, g30233,
g30235, g30237, g30246, g30256, g30260, g30273, g3028, g30305, g3031, g30321, g30332, g30335, g30350, g3037, g30375, g30391, g30404, g30428, g30430, g30433, g30472, g30486, g30511, g30531, g30536,
g30605, g30646, g30672, g30677, g30699, g30710, g30728, g30731, g30739, g30750, g30776, g30777, g30796, g30813, g30838, g30861, g30870, g30951, g30958, g30963, g30993, g30994, g31002, g31052, g31058,
g31065, g31216, g31224, g31267, g31274, g3129, g31316, g31331, g31335, g31367, g3137, g31371, g31388, g31423, g31428, g31451, g31458, g31465, g31506, g31550, g31557, g31582, g31596, g31597, g3161,
g31614, g31627, g31629, g31653, g31673, g31706, g31719, g31755, g31764, g31774, g31791, g31821, g31823, g31840, g31881, g31919, g31963, g31982, g31993, g31996, g31997, g32007, g32008, g32024, g32033,
g32042, g32127, g32133, g32136, g32137, g32157, g32178, g3219, g32225, g32229, g32256, g32273, g32302, g32303, g3236, g32365, g32413, g32451, g32480, g32518, g32558, g32559, g3257, g32589, g32601,
g32610, g32622, g32639, g3264, g3268, g32686, g32692, g32697, g32718, g32719, g32724, g32726, g32739, g32785, g32800, g32847, g32848, g32857, g32870, g32895, g32911, g32930, g32961, g32973, g32974,
g33021, g33026, g331, g33100, g33101, g33102, g33103, g33109, g33120, g33147, g33154, g33159, g33173, g33229, g33247, g33253, g33260, g333, g33324, g33342, g33387, g33400, g33434, g33473, g33487,
g33523, g33540, g33633, g33634, g33643, g33645, g33678, g33695, g33698, g33762, g33773, g33775, g33778, g33825, g33826, g33829, g33837, g33891, g33918, g33930, g33933, g33965, g33971, g33983, g33991,
g34057, g34070, g34101, g34111, g34118, g34122, g34128, g34134, g34157, g34166, g34192, g34317, g34318, g34322, g34328, g34335, g34349, g34364, g34389, g34417, g34421, g34441, g34455, g3446, g34473,
g34474, g34482, g34516, g34550, g34552, g34554, g34563, g34575, g34632, g34638, g34664, g34700, g34701, g3476, g34787, g3482, g34821, g34851, g34858, g34890, g34891, g34893, g34894, g34896, g3492,
g34926, g34932, g34943, g34947, g3495, g34952, g34953, g34976, g35047, g35063, g35065, g3507, g35071, g35121, g35123, g35159, g35181, g35182, g35188, g35232, g353, g35308, g35309, g35342, g35349,
g35357, g35365, g354, g35420, g35425, g35445, g35457, g35458, g3548, g35485, g35488, g3550, g35502, g35509, g35515, g35519, g35520, g35523, g35528, g35529, g35533, g35538, g35583, g35619, g35622,
g35643, g35648, g35650, g35667, g35686, g35688, g35695, g35737, g35767, g35798, g35803, g35823, g35837, g35868, g3588, g35912, g35919, g35932, g35935, g3596, g35970, g36008, g36029, g36058, g36074,
g36086, g36110, g36148, g36154, g36155, g36156, g36172, g36177, g36196, g36202, g36236, g36272, g36306, g36312, g36319, g36322, g36342, g36350, g36393, g36500, g36519, g36528, g36540, g36553, g36558,
g36606, g36608, g3662, g36623, g36625, g36639, g36641, g36645, g36656, g36659, g36712, g36713, g36830, g36833, g36835, g36865, g36881, g36913, g36929, g36970, g36996, g37001, g37032, g37063, g37064,
g37084, g37087, g37098, g37100, g37117, g37160, g37163, g37167, g37184, g37206, g37214, g37236, g37240, g37243, g37247, g37285, g37289, g3729, g37306, g37310, g37319, g37320, g37333, g37335, g37384,
g37406, g37423, g37458, g37469, g37507, g37563, g37604, g37622, g37633, g37634, g37679, g37703, g37739, g3777, g37785, g37817, g37826, g37828, g37867, g37868, g37874, g37928, g37945, g37972, g37974,
g37975, g37983, g38003, g38019, g38037, g3804, g38057, g38058, g38082, g38094, g38111, g38112, g38137, g3817, g38175, g38187, g3819, g38237, g38239, g38251, g38252, g3828, g3829, g38313, g38336,
g38351, g38373, g38388, g38403, g38404, g38435, g38446, g38450, g38540, g38541, g38587, g38633, g38675, g38703, g38709, g3871, g38720, g3873, g38756, g38788, g38860, g38867, g38881, g38901, g38904,
g3893, g38957, g38959, g38970, g38975, g38986, g3902, g39051, g39066, g39110, g39112, g39113, g39138, g3916, g39169, g39190, g39217, g39231, g39251, g39266, g39271, g39293, g39337, g39338, g39358,
g39371, g39401, g39434, g39438, g3945, g39466, g39475, g39501, g39526, g3953, g39542, g39556, g39561, g39562, g39593, g39599, g39611, g39612, g39621, g39643, g39667, g39670, g39722, g39751, g39769,
g39784, g39799, g39801, g39842, g39854, g39894, g39899, g39904, g39926, g39933, g39966, g3999, g40000, g40019, g40035, g40066, g4008, g40084, g40108, g4011, g40136, g40142, g40146, g40147, g40181,
g40195, g40232, g4024, g40241, g4025, g40338, g40383, g40388, g40438, g40456, g40477, g40478, g40491, g4052, g40538, g40539, g40548, g40556, g40586, g40599, g40607, g4066, g40660, g40695, g40696,
g40714, g40739, g4074, g40757, g40758, g4076, g40791, g40794, g40802, g40810, g40849, g40884, g40885, g40904, g40909, g40937, g40971, g40980, g40990, g41, g41000, g41005, g4104, g41040, g41043,
g41057, g41090, g41100, g41103, g41105, g4111, g41119, g41120, g41126, g41146, g41167, g41173, g412, g41229, g41242, g41255, g41280, g4136, g41373, g41385, g41388, g414, g41411, g41414, g41415,
g41421, g4143, g41504, g41506, g41598, g41653, g41659, g41660, g41692, g4171, g41717, g41718, g4175, g41763, g41793, g41801, g41815, g41830, g41834, g41841, g41851, g41866, g41905, g41906, g41916,
g41924, g41950, g41961, g41966, g41985, g4206, g42066, g42094, g42100, g42109, g42127, g42131, g42149, g42180, g42194, g42207, g42284, g42311, g42317, g4235, g42360, g42372, g42387, g42414, g42425,
g42439, g42444, g42446, g42466, g42481, g425, g42542, g42555, g42558, g42566, g42600, g42647, g4266, g42663, g42667, g42668, g4267, g42675, g42676, g42678, g42679, g42721, g42744, g42752, g42756,
g42782, g42808, g42833, g42837, g42852, g42871, g42875, g42876, g42905, g42906, g42930, g42943, g42947, g42950, g42986, g42987, g42995, g430, g43014, g4304, g43073, g43109, g43120, g43157, g43174,
g43197, g43199, g43223, g43270, g43279, g43295, g43314, g43329, g43340, g43378, g43393, g43395, g43410, g43455, g43491, g43507, g43515, g4353, g43530, g43552, g43557, g43561, g43564, g43604, g43659,
g43660, g43681, g43684, g43688, g43689, g43697, g4373, g43732, g4374, g43742, g43746, g43763, g43766, g43783, g43794, g43821, g43831, g43878, g43880, g4391, g43924, g43954, g43983, g4399, g43992,
g44077, g44084, g44094, g44115, g44155, g44173, g44183, g44205, g44281, g443, g44308, g44343, g44364, g44377, g44385, g44399, g444, g44417, g44440, g44522, g44529, g44546, g44561, g44565, g44576,
g44580, g44588, g44599, g446, g44600, g44609, g44618, g4462, g44636, g44655, g44678, g44688, g44689, g4472, g4473, g44769, g44819, g4484, g4486, g449, g44924, g44941, g44946, g44990, g45014,
g45018, g4502, g45028, g45057, g45159, g45161, g45190, g4521, g45214, g45222, g45224, g45236, g45267, g4527, g45286, g45307, g45361, g45375, g45395, g45396, g45411, g45422, g45448, g45457, g45472,
g4548, g45496, g45550, g45568, g45578, g45584, g45588, g45598, g45645, g45657, g45685, g45717, g45721, g45722, g45749, g45762, g4580, g45806, g45827, g4583, g45842, g45868, g4588, g45900, g45905,
g45933, g4594, g45966, g45975, g45978, g4598, g45998, g46003, g46039, g46085, g46091, g46113, g46135, g46142, g46153, g46166, g46167, g46178, g46186, g4620, g46239, g46242, g46245, g46250, g46277,
g46279, g46315, g46328, g4634, g46364, g46377, g46398, g46417, g46462, g46465, g46468, g46471, g46485, g46543, g46567, g46573, g46587, g46622, g46627, g46648, g46653, g46658, g4666, g46691, g46715,
g46722, g46733, g46744, g46751, g46758, g4676, g46770, g46772, g46775, g46781, g46802, g46863, g46916, g46926, g46935, g46938, g47048, g47069, g47094, g47096, g4710, g47174, g47182, g47226, g47238,
g47243, g47244, g47254, g47264, g47286, g47306, g47325, g47326, g47347, g47349, g47356, g47383, g47408, g47413, g4743, g47500, g47517, g4753, g47552, g47566, g47567, g47577, g47593, g47672, g47690,
g47716, g47729, g4773, g47735, g47751, g47770, g47775, g47778, g47804, g47829, g47860, g47862, g47890, g47948, g47983, g47992, g47998, g48057, g48061, g48067, g48110, g48125, g4818, g48183, g48203,
g48212, g48214, g48225, g48238, g48257, g48268, g48285, g48301, g48320, g48321, g48331, g4839, g48399, g48400, g48434, g48442, g48472, g48489, g48492, g4851, g48520, g48526, g48538, g48547, g48558,
g48588, g48600, g48646, g48653, g48677, g48683, g48764, g48769, g48771, g48773, g48810, g48821, g48851, g48856, g48878, g48899, g48915, g48926, g48941, g48950, g48962, g48988, g49007, g49014, g49022,
g49049, g49066, g49105, g49125, g49128, g49158, g49178, g49218, g49221, g49289, g49347, g49359, g49369, g49372, g4939, g49415, g49420, g49434, g4949, g49511, g49512, g49513, g4954, g49542, g49560,
g49585, g49589, g49590, g49600, g49618, g49623, g49657, g49692, g49707, g49722, g49753, g4977, g49798, g49865, g49866, g4988, g4994, g49956, g49968, g50027, g50034, g50035, g50079, g50174, g50210,
g50239, g50264, g50300, g50317, g50326, g50370, g50408, g50415, g50429, g50435, g50438, g50465, g50479, g50520, g50522, g5056, g50563, g50589, g50598, g50599, g50614, g50627, g50634, g50643, g50646,
g50684, g50715, g50721, g50751, g50773, g50789, g5082, g50827, g50836, g50854, g5095, g50970, g50971, g50990, g51050, g51083, g51106, g51133, g51146, g51155, g51158, g51217, g51238, g51281, g51282,
g51324, g51327, g51339, g5139, g51431, g51434, g51451, g51459, g51461, g51462, g51487, g51556, g51564, g51573, g51626, g5163, g51654, g51680, g51698, g5170, g51708, g51720, g5176, g51761, g51794,
g51820, g51835, g51837, g51862, g51890, g51891, g51935, g51948, g51966, g5197, g51977, g51995, g51998, g520, g52008, g52025, g52044, g52046, g52125, g52145, g52146, g52208, g52214, g52217, g52225,
g52288, g52290, g52291, g52295, g52302, g52324, g5233, g52356, g52391, g5241, g52419, g52422, g52449, g52462, g52467, g5248, g52531, g52602, g52624, g52638, g52661, g52677, g52710, g52744, g52761,
g52780, g52791, g52809, g52833, g52876, g5290, g52916, g5294, g52940, g52948, g52955, g53012, g53043, g53046, g53059, g53076, g53081, g53105, g53106, g53156, g53166, g53176, g53178, g53201, g53202,
g53231, g53234, g53261, g53266, g53287, g5330, g53300, g53308, g53329, g53338, g53356, g53369, g53370, g53382, g5340, g53410, g53422, g53497, g53538, g53539, g53584, g53607, g53647, g53654, g5367,
g53709, g53721, g53722, g53723, g53743, g53799, g53819, g53837, g53840, g53909, g53927, g53937, g53940, g53942, g53943, g53961, g54025, g5407, g54086, g54094, g54105, g54118, g54127, g54147, g54157,
g54177, g54202, g54208, g54211, g54217, g54229, g54318, g5432, g54335, g54342, g54344, g54367, g54375, g54426, g54431, g54440, g54460, g54461, g54468, g54473, g54519, g54523, g54537, g54539, g5454,
g54542, g54559, g54577, g54600, g54605, g54617, g5463, g54638, g54640, g54647, g54649, g54651, g54653, g54682, g54688, g54694, g54704, g54705, g54715, g54736, g54749, g54760, g54775, g54776, g54781,
g54819, g54820, g54825, g54826, g54832, g54873, g54886, g54900, g54938, g54960, g54964, g54965, g5497, g54992, g55003, g55023, g55063, g55094, g55097, g55108, g55143, g55172, g55176, g55194, g552,
g55233, g5526, g55275, g55285, g5529, g55299, g55309, g55342, g55360, g55363, g55366, g5537, g55378, g55408, g55411, g55412, g55496, g55497, g55561, g55562, g55568, g55593, g5562, g55661, g55687,
g55692, g55717, g55741, g55771, g55790, g55791, g558, g55802, g55810, g55879, g55895, g55915, g55919, g55940, g55946, g55951, g55953, g55966, g55973, g55989, g5599, g56014, g56024, g56025, g56070,
g56104, g5611, g56115, g56126, g56136, g56137, g56164, g5617, g56196, g56214, g56226, g56230, g56267, g56320, g56324, g56358, g56377, g56386, g5639, g56426, g56431, g56438, g56443, g56464, g5647,
g56481, g56486, g56572, g56573, g56654, g56663, g56682, g56742, g56749, g56763, g56768, g56775, g56798, g56826, g56870, g5688, g56888, g56893, g56910, g56911, g56915, g56975, g56978, g56986, g57009,
g57011, g57035, g5704, g57061, g57088, g57098, g57110, g57139, g57175, g57176, g57194, g5720, g57203, g57204, g57216, g57218, g57230, g57238, g57265, g57289, g57292, g57305, g57311, g5732, g5733,
g57356, g57371, g57373, g57383, g57393, g57399, g57498, g57499, g57556, g57708, g57714, g57717, g57718, g57735, g57793, g57801, g57813, g57816, g57824, g57850, g57888, g57902, g57906, g57963, g57990,
g58054, g58070, g58077, g58108, g58128, g58132, g58151, g58152, g58177, g58179, g58188, g5819, g58192, g58219, g58227, g58258, g58261, g5828, g58287, g58300, g58356, g58361, g58376, g58388, g58393,
g58411, g58473, g58484, g58490, g58495, g58505, g58512, g58542, g58554, g58569, g58576, g58577, g58583, g58593, g58594, g58618, g58631, g58632, g58653, g58654, g5867, g58677, g5869, g58691, g58750,
g58787, g58792, g58869, g58902, g58934, g58961, g58967, g58978, g58985, g58994, g59002, g59023, g59024, g59027, g59032, g59036, g59064, g5909, g59097, g59109, g59119, g59121, g59157, g59162, g59218,
g59221, g59224, g59234, g59247, g59269, g5927, g59273, g59289, g59315, g59330, g59344, g59347, g59415, g59419, g59446, g59456, g59481, g59494, g59517, g59545, g59549, g59559, g59605, g59621, g59657,
g59667, g5968, g59703, g59752, g59763, g59768, g59800, g59815, g59818, g59824, g59827, g59837, g59865, g59870, g59900, g59907, g59920, g59927, g59930, g59958, g59963, g5998, g59994, g59998, g59999,
g60007, g60077, g60137, g60142, g60143, g60197, g6020, g60205, g6021, g6023, g60243, g60252, g60301, g60310, g60320, g60346, g60369, g60402, g60417, g6042, g60422, g6043, g60439, g6044, g60449,
g60456, g60460, g60528, g60575, g60577, g60609, g60635, g60637, g60660, g60671, g60684, g60696, g60697, g607, g60700, g60730, g60743, g60790, g60832, g60838, g60852, g60857, g60858, g60886, g60891,
g60909, g6092, g6096, g60962, g60974, g61002, g61007, g61018, g61042, g61071, g61072, g61075, g61086, g61108, g61113, g61114, g61138, g61151, g61168, g61172, g61181, g61192, g61203, g61231, g61243,
g61255, g6131, g61321, g61327, g6133, g61332, g61336, g61340, g6136, g61389, g61406, g61421, g61441, g6147, g61474, g61546, g61556, g6156, g61560, g61562, g61564, g61565, g61599, g61607, g61631,
g61644, g61672, g61725, g61732, g61781, g61807, g61814, g61822, g61900, g61919, g61934, g61946, g6197, g61987, g61997, g62005, g62013, g62018, g62033, g62092, g62099, g62100, g62122, g62131, g62147,
g62156, g62175, g62213, g62214, g62220, g62244, g62258, g62266, g62288, g62294, g62306, g62334, g62355, g62390, g62405, g62408, g62438, g62444, g62475, g62482, g62491, g62510, g62515, g62605, g62638,
g62652, g62665, g62701, g6272, g62729, g62730, g6274, g62740, g62777, g62800, g62814, g62815, g62823, g62838, g62843, g62848, g6286, g62860, g62872, g62899, g62901, g62917, g62964, g62975, g62985,
g63003, g63012, g63042, g6305, g63056, g63061, g63064, g63066, g63079, g63096, g63110, g63144, g63200, g63210, g63211, g63214, g63220, g6323, g63241, g63258, g63273, g63274, g63302, g63309, g63320,
g63414, g63421, g63437, g63510, g63513, g63557, g63566, g63572, g6360, g63608, g63613, g63632, g63645, g63655, g63662, g63679, g63685, g6369, g63691, g63692, g63701, g63702, g63703, g63704, g63708,
g63714, g63736, g63742, g63759, g63817, g63854, g63882, g63885, g63892, g63932, g63949, g63952, g63969, g63986, g63988, g63999, g64027, g6403, g64044, g6408, g64083, g64084, g64092, g64148, g6416,
g64171, g6421, g64213, g64281, g64284, g64288, g64331, g64357, g64359, g6438, g64395, g64479, g64486, g64499, g64502, g64523, g64547, g64569, g64625, g64629, g64644, g64659, g64675, g64678, g64682,
g64685, g64691, g64694, g64701, g64735, g64736, g64748, g64752, g64766, g64770, g64783, g64785, g64803, g64813, g64817, g64849, g64853, g64859, g64899, g64900, g64936, g64942, g64947, g64973, g650,
g65001, g65025, g65031, g65033, g65045, g65096, g65153, g6517, g65189, g65297, g65304, g65314, g65322, g6533, g65341, g65343, g6547, g65473, g65475, g65513, g65530, g65576, g65582, g65584, g65585,
g65613, g65623, g65637, g65641, g65693, g65705, g65707, g65751, g6580, g65804, g65806, g65809, g65823, g65881, g65906, g65912, g66014, g6602, g66021, g66024, g66026, g66058, g66079, g66095, g66104,
g66118, g66150, g66171, g66176, g66184, g66205, g66212, g66251, g66266, g6630, g66306, g66307, g66312, g66315, g66336, g6635, g66363, g66390, g66394, g6643, g66433, g6645, g66537, g66555, g66566,
g66568, g66574, g66580, g66581, g66604, g66651, g66679, g66697, g66700, g66731, g66735, g66760, g66818, g66828, g66842, g66882, g66910, g66925, g66952, g67005, g67011, g67017, g67025, g67061, g67071,
g67074, g67079, g67089, g67098, g6713, g67157, g67161, g67168, g6718, g67183, g67193, g67223, g67226, g67233, g67259, g67285, g673, g67322, g67364, g67378, g67442, g67447, g67460, g67467, g67469,
g67471, g67487, g6749, g67496, g67497, g675, g67517, g67518, g67524, g67530, g67534, g67539, g67540, g67560, g67567, g67572, g67587, g6759, g67594, g67596, g676, g67608, g67611, g67624, g677,
g67706, g67707, g67710, g67768, g67769, g67782, g67790, g67804, g67828, g67854, g67865, g67876, g67878, g67893, g67907, g67914, g67958, g67968, g6797, g68013, g68083, g68093, g6810, g68116, g68117,
g68121, g68127, g68140, g68144, g68188, g68226, g68269, g68291, g68301, g68305, g68307, g68310, g68321, g68324, g68338, g68344, g68361, g68368, g68375, g68393, g68458, g68483, g68490, g68492, g68516,
g68518, g68537, g68567, g68572, g68577, g68589, g68591, g68598, g686, g6862, g68621, g68626, g68638, g68640, g68646, g68647, g68656, g68667, g68686, g68702, g68705, g68707, g68717, g68741, g68759,
g68767, g68799, g68813, g68832, g68842, g68843, g68846, g68849, g6885, g6889, g6890, g68905, g68927, g68938, g68944, g68961, g68986, g69028, g69030, g69035, g69038, g69047, g69060, g69061, g69063,
g6910, g69108, g69112, g69118, g69142, g69151, g69153, g69161, g69165, g69178, g69185, g69186, g69192, g6922, g69225, g69234, g69236, g69288, g69294, g69338, g69354, g69379, g69381, g69407, g69420,
g69430, g69456, g69464, g69466, g69489, g69497, g695, g69504, g69530, g69545, g69547, g69569, g69583, g6960, g69632, g69645, g6965, g69650, g69693, g69695, g69701, g69702, g6973, g69744, g69754,
g6977, g69770, g69775, g69795, g69806, g69814, g69817, g69828, g69845, g69859, g69871, g69883, g69913, g69924, g69974, g70028, g70041, g70058, g70097, g70101, g70108, g70139, g70156, g70160, g70163,
g7018, g70181, g70194, g70196, g70248, g70259, g70260, g70268, g70271, g70280, g7030, g7035, g70363, g70383, g70393, g7042, g70435, g70441, g70445, g70450, g70483, g70496, g70502, g70555, g70581,
g70585, g706, g70602, g70608, g70610, g70657, g70721, g7083, g70840, g70901, g70930, g70951, g70990, g71043, g71055, g71059, g71109, g71110, g71115, g71122, g71145, g71162, g7119, g71203, g71229,
g71310, g71339, g71373, g71389, g71428, g71453, g7151, g71518, g71523, g71595, g71642, g71650, g71700, g71723, g71795, g71801, g71802, g71816, g71886, g71898, g71905, g71908, g7191, g71917, g71918,
g71937, g7195, g72013, g72017, g72024, g72027, g72056, g72113, g72119, g72129, g72134, g72149, g72198, g72248, g72249, g72267, g72269, g7228, g72300, g72301, g72319, g7234, g72360, g72377, g72379,
g72394, g72408, g72413, g72421, g72465, g72482, g72492, g72525, g72544, g72576, g72589, g72593, g72612, g72628, g72667, g72715, g72907, g72927, g72937, g72941, g72944, g72968, g73000, g73042, g73043,
g73128, g73187, g73208, g73248, g73255, g73274, g73333, g73358, g73361, g73398, g7340, g73411, g73417, g73425, g73457, g735, g73547, g73650, g73672, g73695, g737, g73713, g7379, g73875, g73894,
g73895, g73901, g73905, g73911, g73917, g73944, g73959, g73962, g74103, g74114, g7412, g74164, g74183, g74198, g7420, g74208, g74224, g74255, g74257, g7426, g74264, g74269, g74284, g74310, g74316,
g74354, g74423, g74436, g7447, g74500, g74533, g74538, g74666, g74675, g74730, g74732, g74756, g74768, g7478, g74784, g74785, g74800, g74803, g74804, g74806, g74860, g74915, g7494, g74954, g74956,
g7499, g74991, g75028, g75044, g7505, g75059, g75092, g7511, g75144, g75154, g75195, g75247, g75251, g75292, g75298, g7539, g75417, g75483, g75489, g7553, g75570, g75681, g75709, g7571, g75738
